EMBL GEMs Clostridium hydrogeniformans DSM 21757: Energy Metabolism
Organism: Clostridium hydrogeniformans DSM 21757
5 reactions and 7 genes.
The model file names no subsystems; reactions are grouped by the subsystem or pathway that their identifiers have in BiGG, VMH, KEGG or MetaCyc, so a group may be only a fragment of its pathway.

- 2 Fe3+ [extracellular space] + Ubiquinol [cytosol] → 2 Fe2+ [extracellular space] + 2 H+ [extracellular space] + Ubiquinone [cytosol]. Quinon:iron(III) oxidoreductase, no gene assigned.
- Flavin adenine dinucleotide reduced + 2 Nicotinamide adenine dinucleotide + Ferredoxin (reduced form 4:2) ⇌ Flavin adenine dinucleotide oxidized + 2 Nicotinamide adenine dinucleotide - reduced + Ferredoxin (oxidized form 4:2) in the cytosol. NAD:FAD oxidoreductase, encoded by WP_027634594.1 and WP_027634595.1.
- 3 H+ [cytosol] + Nicotinamide adenine dinucleotide - reduced [cytosol] + Ubiquinone [cytosol] → Nicotinamide adenine dinucleotide [cytosol] + 2 H+ [extracellular space] + Ubiquinol [cytosol]. NADH dehydrogenase, encoded by WP_027631367.1.
- Nicotinamide adenine dinucleotide - reduced + 2 Rubredoxin oxidized → H+ + Nicotinamide adenine dinucleotide + 2 Rubredoxin reduced in the cytosol. Rubredoxin oxidoreductase, encoded by (WP_027631654.1 and WP_027634421.1) or (WP_027631654.1 and WP_084315574.1).
- 4 H+ + O2 + 4 Rubredoxin reduced → 2 H2O + 4 Rubredoxin oxidized in the cytosol. Rubredoxin oxygen reductase, encoded by (WP_027632028.1 and WP_027634421.1) or (WP_027632028.1 and WP_084315574.1).

Genes: WP_027634594.1, WP_027634595.1, WP_027631367.1, WP_027631654.1, WP_027634421.1, WP_084315574.1, WP_027632028.1